Pathway: Polycyclic aromatic hydrocarbon degradation - Microvirga thermotolerans
KEGG pathway mico00624
Organism: Microvirga thermotolerans (Prokaryotes > Bacteria > Alphaproteobacteria > Microvirga)
The steps and any description are KEGG's general ones. This genome's genes are matched to them by orthology.
Class: Metabolism > Xenobiotics biodegradation and metabolism

Reactions:
4,5-Dihydroxyphthalate => 3,4-Dihydroxybenzoate. 4,5-Dihydroxyphthalate <=> 3,4-Dihydroxybenzoate + CO2 (R01635, EC 4.1.1.55). Catalysed by 4,5-dihydroxyphthalate decarboxylase: GDR74_15635.
3,4-Dihydroxybenzoate => 3-Carboxy-cis,cis-muconate. 3,4-Dihydroxybenzoate + Oxygen <=> 3-Carboxy-cis,cis-muconate (R01631, EC 1.13.11.3). Catalysed by protocatechuate 3,4-dioxygenase, alpha subunit: pcaG (GDR74_12530); protocatechuate 3,4-dioxygenase, beta subunit: pcaH (GDR74_12535).
4-Hydroxyphthalate => 3-Hydroxybenzoate. 4-Hydroxyphthalate <=> 3-Hydroxybenzoate + CO2 (R05375, EC 4.1.1.55). Catalysed by 4,5-dihydroxyphthalate decarboxylase: GDR74_15635.
